# RNA processing > messenger ribonucleoparticle (mRNP) export > mRNP remodeling

Organism: Citrus clementina
Source: MapMan bin assignment (PLAZA 5.0)

RNA processing > messenger ribonucleoparticle (mRNP) export > mRNP remodeling > ATP-dependent helicase (DBP5/LOS4) (1):
LOC18053021

RNA processing > messenger ribonucleoparticle (mRNP) export > mRNP remodeling > LOS4 helicase-regulatory factor (GLE1) (1):
LOC18045135

RNA processing > messenger ribonucleoparticle (mRNP) export > mRNP remodeling > regulatory factor (LNO1) (1):
- LOC18051531 (nuclear pore complex protein NUP214)

Identifier: 16.10.3
Parent bin: RNA processing > messenger ribonucleoparticle (mRNP) export
Child terms with annotated genes: RNA processing > messenger ribonucleoparticle (mRNP) export > mRNP remodeling > ATP-dependent helicase (DBP5/LOS4) (1); RNA processing > messenger ribonucleoparticle (mRNP) export > mRNP remodeling > LOS4 helicase-regulatory factor (GLE1) (1); RNA processing > messenger ribonucleoparticle (mRNP) export > mRNP remodeling > regulatory factor (LNO1) (1)
